Nucleotide salvage pathway in Brachyspira aalborgi PC5538III lc
Subsystem of AGORA2 Brachyspira aalborgi PC5538III lc, a genome-scale metabolic model of Brachyspira aalborgi PC5538III lc, version 2.01. It holds 4 reactions and 4 genes.

1. Adenine Phosphoribosyltransferase, EC 2.4.2.7, 2.4.2.8
   Adenine + 5-Phospho-alpha-D-ribose 1-diphosphate -> AMP + Diphosphate  (cytosol)
   Genes: Brachyspira_aalborgi_PC5538III_lc__.RAST.CDS.1306
   Rhea 16612; KEGG R00190; MetaNetX MNXR95482

2. Guanine Phosphoribosyltransferase, EC 2.4.2.22, 2.4.2.7, 2.4.2.8
   Guanine + 5-Phospho-alpha-D-ribose 1-diphosphate -> GMP + Diphosphate  (cytosol)
   Genes: Brachyspira_aalborgi_PC5538III_lc__.RAST.CDS.972 or Brachyspira_aalborgi_PC5538III_lc__.RAST.CDS.2545
   Rhea 25427; KEGG R01229; MetaNetX MNXR100409

3. Hypoxanthine Phosphoribosyltransferase (Hypoxanthine), EC 2.4.2.8
   Hypoxanthine + 5-Phospho-alpha-D-ribose 1-diphosphate -> IMP + Diphosphate  (cytosol)
   Genes: Brachyspira_aalborgi_PC5538III_lc__.RAST.CDS.972
   Rhea 17976; KEGG R01132; MetaNetX MNXR100752

4. uracil phosphoribosyltransferase, EC 2.4.2.9
   5-Phospho-alpha-D-ribose 1-diphosphate + uracil -> Diphosphate + UMP  (cytosol)
   Genes: Brachyspira_aalborgi_PC5538III_lc__.RAST.CDS.1778 and Brachyspira_aalborgi_PC5538III_lc__.RAST.CDS.1778
   KEGG R00966; MetaNetX MNXR105142